Clusters of the STRING functional association network
Organism: Emergencia timonensis

Mixed, incl. Deubiquitinase activity, and 2-Oxocarboxylic acid metabolism: GCA_900086585_00407, GCA_900086585_00408, GCA_900086585_00409, GCA_900086585_00410, GCA_900086585_00411
Mostly uncharacterized, incl. Sigma factor activity, and Catalytic activity, acting on DNA: DW099_14490, DW099_14485, DW099_10135, DW099_10110, DW099_10105, GCA_900086585_02139, DW099_10095, DW099_10090, DW099_10085, DW099_10080, DW099_10075, DW099_10070, DW099_00635, GCA_900086585_02350, GCA_900086585_02351, GCA_900086585_02352, GCA_900086585_02353, GCA_900086585_02354, GCA_900086585_02356, GCA_900086585_02357, GCA_900086585_02358, GCA_900086585_02359, GCA_900086585_02360, GCA_900086585_02361, GCA_900086585_02362, GCA_900086585_02363, GCA_900086585_02364, GCA_900086585_02365, GCA_900086585_02366, GCA_900086585_02367, GCA_900086585_02368, GCA_900086585_02369, GCA_900086585_02370, GCA_900086585_02371, GCA_900086585_02372, GCA_900086585_02373, GCA_900086585_02374, GCA_900086585_02375, GCA_900086585_02376, GCA_900086585_02377, GCA_900086585_02378, GCA_900086585_02379, GCA_900086585_02380, GCA_900086585_02381, GCA_900086585_02387, GCA_900086585_02399, DW099_00735, DW099_01515, DW099_01520, DW099_01525, DW099_01535, DW099_01540, DW099_01545, DW099_01550, DW099_02135, DW099_02140, DW099_05295, DW099_09265
Mostly uncharacterized, incl. DNA replication, and Single-stranded DNA binding: DW099_00635, GCA_900086585_02350, GCA_900086585_02351, GCA_900086585_02352, GCA_900086585_02353, GCA_900086585_02354, GCA_900086585_02356, GCA_900086585_02357, GCA_900086585_02358, GCA_900086585_02359, GCA_900086585_02360, GCA_900086585_02361, GCA_900086585_02362, GCA_900086585_02363, GCA_900086585_02364, GCA_900086585_02365, GCA_900086585_02366, GCA_900086585_02367, GCA_900086585_02368, GCA_900086585_02369, GCA_900086585_02370, GCA_900086585_02371, GCA_900086585_02372, GCA_900086585_02373, GCA_900086585_02374, GCA_900086585_02375, GCA_900086585_02376, GCA_900086585_02377, GCA_900086585_02378, GCA_900086585_02379, GCA_900086585_02380, GCA_900086585_02381, DW099_00735, DW099_01515, DW099_01520, DW099_01525, DW099_01535, DW099_01540, DW099_01545, DW099_01550, DW099_05295
Mostly uncharacterized, incl. Single-stranded DNA binding, and DNA alkylation: DW099_00635, GCA_900086585_02350, GCA_900086585_02351, GCA_900086585_02352, GCA_900086585_02353, GCA_900086585_02354, GCA_900086585_02356, GCA_900086585_02357, GCA_900086585_02358, GCA_900086585_02359, GCA_900086585_02360, GCA_900086585_02361, GCA_900086585_02362, GCA_900086585_02364, GCA_900086585_02365, GCA_900086585_02366, GCA_900086585_02367, GCA_900086585_02368, GCA_900086585_02369, GCA_900086585_02370, GCA_900086585_02371, GCA_900086585_02372, GCA_900086585_02373, GCA_900086585_02374, GCA_900086585_02375, GCA_900086585_02376, GCA_900086585_02377, GCA_900086585_02378, GCA_900086585_02379, GCA_900086585_02380, GCA_900086585_02381
Mostly uncharacterized, incl. Single-stranded DNA binding, and DNA alkylation: GCA_900086585_02352, GCA_900086585_02353, GCA_900086585_02354, GCA_900086585_02357, GCA_900086585_02358, GCA_900086585_02359, GCA_900086585_02361, GCA_900086585_02365, GCA_900086585_02366, GCA_900086585_02367, GCA_900086585_02368, GCA_900086585_02369, GCA_900086585_02370, GCA_900086585_02371, GCA_900086585_02372, GCA_900086585_02373, GCA_900086585_02374, GCA_900086585_02375, GCA_900086585_02376, GCA_900086585_02377, GCA_900086585_02378, GCA_900086585_02379, GCA_900086585_02380, GCA_900086585_02381
Mostly uncharacterized, incl. Single-stranded DNA binding, and Toprim-like: GCA_900086585_02354, GCA_900086585_02357, GCA_900086585_02358, GCA_900086585_02359, GCA_900086585_02361, GCA_900086585_02365, GCA_900086585_02368, GCA_900086585_02369, GCA_900086585_02370, GCA_900086585_02371, GCA_900086585_02372, GCA_900086585_02373, GCA_900086585_02374, GCA_900086585_02376, GCA_900086585_02377, GCA_900086585_02378, GCA_900086585_02379, GCA_900086585_02380, GCA_900086585_02381
Mostly uncharacterized, incl. Toprim-like, and Lysozyme-like: GCA_900086585_02365, GCA_900086585_02368, GCA_900086585_02369, GCA_900086585_02370, GCA_900086585_02371, GCA_900086585_02372, GCA_900086585_02373, GCA_900086585_02374, GCA_900086585_02376, GCA_900086585_02377, GCA_900086585_02378, GCA_900086585_02379, GCA_900086585_02380, GCA_900086585_02381
Mixed, incl. Protein of unknown function (DUF3801), and HUH conjugative element mobility domain: GCA_900086585_02368, GCA_900086585_02369, GCA_900086585_02370, GCA_900086585_02371, GCA_900086585_02372
Mixed, incl. Lysozyme-like, and Response to iron ion: GCA_900086585_02376, GCA_900086585_02377, GCA_900086585_02378, GCA_900086585_02379, GCA_900086585_02380, GCA_900086585_02381
Mixed, incl. ATP-dependent chromatin remodeler activity, and Cell adhesion: GCA_900086585_02354, GCA_900086585_02357, GCA_900086585_02358, GCA_900086585_02359, GCA_900086585_02361
Mixed, incl. Thylakoid, and BRCT domain: GCA_900086585_02363, DW099_00735, DW099_01540, DW099_01545, DW099_01550, DW099_05295
Mixed, incl. Sigma factor activity, and PC4-like: DW099_14490, DW099_14485, DW099_10135, DW099_10110, DW099_10105, GCA_900086585_02139, DW099_10095, DW099_10090, DW099_10085, DW099_10080, DW099_10075, DW099_10070, GCA_900086585_02387, GCA_900086585_02399, DW099_09265
Mixed, incl. PC4-like, and ParB/Sulfiredoxin: DW099_10135, DW099_10110, DW099_10105, DW099_10095, DW099_10090, DW099_10085, DW099_10080, DW099_10075, DW099_10070, GCA_900086585_02387
Mixed, incl. PC4-like, and ParB/Sulfiredoxin: DW099_10090, DW099_10085, DW099_10080, DW099_10075, DW099_10070
Recombinational repair, and Sigma factor activity: DW099_10135, DW099_10110, DW099_10105, DW099_10095, GCA_900086585_02387
Mixed, incl. CHAP domain, and L-glutamate import: DW099_15985, DW099_15990, DW099_15995, DW099_16005, DW099_16010
Mostly uncharacterized, incl. DNA integration, and Replication initiation factor: DW099_19070, GCA_900086585_01512, GCA_900086585_01513, GCA_900086585_01514, GCA_900086585_01515, GCA_900086585_01516, GCA_900086585_01517, GCA_900086585_01518, GCA_900086585_01519, GCA_900086585_01520, GCA_900086585_01521, GCA_900086585_01522, GCA_900086585_01523, GCA_900086585_01524, GCA_900086585_01525, GCA_900086585_01526, GCA_900086585_01527, GCA_900086585_01528, GCA_900086585_01529, GCA_900086585_01534, GCA_900086585_01535, GCA_900086585_01536, GCA_900086585_01537, GCA_900086585_03362, GCA_900086585_03363, GCA_900086585_03364, GCA_900086585_03365, GCA_900086585_03366, GCA_900086585_03368, GCA_900086585_03369, GCA_900086585_03370, GCA_900086585_03371, GCA_900086585_03372, GCA_900086585_03373, GCA_900086585_03374, GCA_900086585_03375, GCA_900086585_03376, GCA_900086585_03377, GCA_900086585_03378
Mostly uncharacterized, incl. DNA integration, and Replication initiation factor: GCA_900086585_01513, GCA_900086585_01514, GCA_900086585_01516, GCA_900086585_01518, GCA_900086585_01520, GCA_900086585_01523, GCA_900086585_01524, GCA_900086585_01525, GCA_900086585_01526, GCA_900086585_01527, GCA_900086585_01528, GCA_900086585_01529, GCA_900086585_01534, GCA_900086585_01535, GCA_900086585_01536, GCA_900086585_01537, GCA_900086585_03362, GCA_900086585_03363, GCA_900086585_03364, GCA_900086585_03365, GCA_900086585_03366, GCA_900086585_03368, GCA_900086585_03369, GCA_900086585_03370, GCA_900086585_03371, GCA_900086585_03372, GCA_900086585_03373, GCA_900086585_03374, GCA_900086585_03375, GCA_900086585_03376, GCA_900086585_03377, GCA_900086585_03378
Mostly uncharacterized, incl. Replication initiation factor, and Conjugative transposon protein TcpC: GCA_900086585_01513, GCA_900086585_01514, GCA_900086585_01516, GCA_900086585_01518, GCA_900086585_01520, GCA_900086585_01523, GCA_900086585_01524, GCA_900086585_01525, GCA_900086585_01526, GCA_900086585_01527, GCA_900086585_01528, GCA_900086585_01529, GCA_900086585_03368, GCA_900086585_03369, GCA_900086585_03370, GCA_900086585_03371, GCA_900086585_03372, GCA_900086585_03373, GCA_900086585_03374, GCA_900086585_03375, GCA_900086585_03376, GCA_900086585_03377, GCA_900086585_03378
Mixed, incl. Bacterial protein of unknown function (DUF961), and Antirestriction protein (ArdA): GCA_900086585_01513, GCA_900086585_01514, GCA_900086585_01516, GCA_900086585_01518, GCA_900086585_01520, GCA_900086585_01523, GCA_900086585_01524, GCA_900086585_01525, GCA_900086585_01526, GCA_900086585_01527, GCA_900086585_01528, GCA_900086585_01529
Mixed, incl. Lysozyme-like, and Conjugative transposon protein TcpC: GCA_900086585_01525, GCA_900086585_01526, GCA_900086585_01527, GCA_900086585_01528, GCA_900086585_01529
Bacterial protein of unknown function (DUF961), and Replication initiation factor: GCA_900086585_01513, GCA_900086585_01514, GCA_900086585_01516, GCA_900086585_01518, GCA_900086585_01520
Mostly uncharacterized, incl. Replication initiation factor, and Conjugative transposon protein TcpC: GCA_900086585_03368, GCA_900086585_03369, GCA_900086585_03370, GCA_900086585_03371, GCA_900086585_03372, GCA_900086585_03373, GCA_900086585_03374, GCA_900086585_03375, GCA_900086585_03376, GCA_900086585_03377, GCA_900086585_03378
Mixed, incl. Replication initiation factor, and Chromosome segregation: GCA_900086585_03373, GCA_900086585_03374, GCA_900086585_03375, GCA_900086585_03376, GCA_900086585_03377, GCA_900086585_03378
Mixed, incl. Conjugative transposon protein TcpC, and Lysozyme activity: GCA_900086585_03368, GCA_900086585_03369, GCA_900086585_03370, GCA_900086585_03371, GCA_900086585_03372
L-serine biosynthetic process, and Phosphoglycerate mutase activity: DW099_17095, DW099_03800, DW099_04695, serC, DW099_04705
DNA integration, and Sigma factor activity: GCA_900086585_03362, GCA_900086585_03363, GCA_900086585_03364, GCA_900086585_03365, GCA_900086585_03366
Mixed, incl. Alpha/beta hydrolase fold, and Protein of unknown function (DUF3789): GCA_900086585_01515, GCA_900086585_01517, GCA_900086585_01519, GCA_900086585_01521, GCA_900086585_01522
Mixed, incl. Domain of unknown function (DUF4143), and Toxin-antitoxin complex: GCA_900086585_00056, GCA_900086585_00057, GCA_900086585_00058, GCA_900086585_00059, GCA_900086585_00060, GCA_900086585_00061, GCA_900086585_00062, GCA_900086585_00122, GCA_900086585_00123, GCA_900086585_00155, DW099_15725, GCA_900086585_00386, DW099_17625, DW099_11260, DW099_11580, DW099_11585, GCA_900086585_00845, GCA_900086585_00969, DW099_17040, DW099_17035, DW099_17025, DW099_16815, DW099_16810, DW099_16805, DW099_16705, DW099_19085, DW099_14610, GCA_900086585_02161, DW099_13040, DW099_19755, GCA_900086585_02222, DW099_00005, GCA_900086585_02326, GCA_900086585_02405, GCA_900086585_02579, DW099_01505, GCA_900086585_02787, DW099_02380, DW099_02385, GCA_900086585_02790, DW099_02400, DW099_04265, GCA_900086585_03259, GCA_900086585_03352, DW099_08115, DW099_08120, DW099_08770, DW099_09715
Mixed, incl. Domain of unknown function (DUF4143), and Toxin-antitoxin complex: GCA_900086585_00056, GCA_900086585_00057, GCA_900086585_00058, GCA_900086585_00059, GCA_900086585_00060, GCA_900086585_00061, GCA_900086585_00062, GCA_900086585_00122, GCA_900086585_00123, GCA_900086585_00155, DW099_15725, GCA_900086585_00386, DW099_17625, DW099_11260, GCA_900086585_00845, GCA_900086585_00969, DW099_17040, DW099_17035, DW099_16815, DW099_16810, DW099_16805, DW099_16705, DW099_19085, DW099_14610, GCA_900086585_02161, DW099_13040, GCA_900086585_02326, GCA_900086585_02405, GCA_900086585_02579, DW099_01505, GCA_900086585_02787, DW099_02380, DW099_02385, GCA_900086585_02790, DW099_02400, DW099_04265, GCA_900086585_03259, GCA_900086585_03352, DW099_08115, DW099_08120, DW099_08770, DW099_09715
Mixed, incl. Domain of unknown function (DUF4143), and DDE transposase sub-family: GCA_900086585_00122, GCA_900086585_00123, GCA_900086585_00155, DW099_15725, GCA_900086585_00386, DW099_17625, DW099_11260, GCA_900086585_00845, GCA_900086585_00969, DW099_17040, DW099_17035, DW099_16805, DW099_16705, DW099_19085, DW099_14610, GCA_900086585_02326, GCA_900086585_02405, GCA_900086585_02579, DW099_01505, GCA_900086585_02787, DW099_02380, DW099_02385, GCA_900086585_02790, DW099_02400, DW099_04265, GCA_900086585_03259, GCA_900086585_03352, DW099_08770, DW099_09715
Mixed, incl. Domain of unknown function (DUF4143), and DDE transposase sub-family: GCA_900086585_00122, GCA_900086585_00123, DW099_11260, GCA_900086585_00845, GCA_900086585_00969, DW099_17040, DW099_17035, DW099_16805, DW099_16705, DW099_19085, DW099_14610, GCA_900086585_02326, GCA_900086585_02405, GCA_900086585_02579, DW099_01505, GCA_900086585_02787, DW099_02380, DW099_02385, GCA_900086585_02790, DW099_02400, DW099_04265, GCA_900086585_03259, DW099_08770, DW099_09715
Mixed, incl. Domain of unknown function (DUF4143), and Recombination-promoting nuclease RpnA: GCA_900086585_00122, GCA_900086585_00123, DW099_11260, GCA_900086585_00845, GCA_900086585_00969, DW099_17040, DW099_17035, DW099_16805, DW099_16705, DW099_19085, DW099_14610, GCA_900086585_02326, GCA_900086585_02405, DW099_02400, DW099_04265, GCA_900086585_03259, DW099_08770, DW099_09715
Domain of unknown function (DUF4143), and Putative ATP-dependent DNA helicase recG C-terminal: GCA_900086585_00122, GCA_900086585_00123, GCA_900086585_00969, DW099_16805, DW099_16705, DW099_19085, DW099_14610, GCA_900086585_02326, GCA_900086585_02405, DW099_02400, DW099_08770
Domain of unknown function (DUF4143): GCA_900086585_00969, DW099_16805, DW099_19085, GCA_900086585_02326, DW099_08770
Nuclease, putative, TT1808, and Recombination-promoting nuclease RpnA: DW099_11260, GCA_900086585_00845, DW099_04265, GCA_900086585_03259, DW099_09715
YhcG, N-terminal, and SOS response: GCA_900086585_00155, DW099_15725, GCA_900086585_00386, DW099_17625, GCA_900086585_03352
RelB antitoxin, and ParE toxin of type II toxin-antitoxin system, parDE: GCA_900086585_00056, GCA_900086585_00057, GCA_900086585_00058, GCA_900086585_00059, GCA_900086585_00060, GCA_900086585_00061, GCA_900086585_00062, DW099_16815, DW099_16810, GCA_900086585_02161, DW099_13040, DW099_08115, DW099_08120
Mixed, incl. Antitoxin Phd_YefM, type II toxin-antitoxin system, and RelB antitoxin: GCA_900086585_00057, GCA_900086585_00058, GCA_900086585_00059, GCA_900086585_00060, GCA_900086585_00061
RelB antitoxin/Antitoxin DinJ, and ParE toxin of type II toxin-antitoxin system, parDE: DW099_16815, DW099_16810, GCA_900086585_02161, DW099_13040, DW099_08115, DW099_08120
